Organism: Tripterygium wilfordii
Source: MapMan bin assignment (PLAZA 5.0)

Genes assigned to this bin (2):
- TWI14G1396
- TWI23G0236

MapMan bin: Photosynthesis > calvin cycle > ribulose-1,5-bisphosphat carboxylase/oxygenase (RuBisCo) activity > RuBisCo assembly > auxiliary co-chaperone (CPN10)
Identifier: 1.2.1.2.3
Parent bin: Photosynthesis > calvin cycle > ribulose-1,5-bisphosphat carboxylase/oxygenase (RuBisCo) activity > RuBisCo assembly
